Organism: Magnetovibrio blakemorei. Proteins placed by automatic annotation (unreviewed entries).

Sub-pathway: 5-phospho-alpha-D-ribose 1-diphosphate from D-ribose 5-phosphate (route I)
Step 1 of 1: ribose-phosphate diphosphokinase (EC 2.7.6.1). Genes: prs (BEN30_10005, A0A1E5Q7K0)
  D-ribose 5-phosphate + ATP = 5-phospho-alpha-D-ribose 1-diphosphate + AMP + H(+) [RHEA:15609]

Sub-pathway: 5-phospho-alpha-D-ribose 1-diphosphate from D-ribose 5-phosphate (route II)
Step 3 of 3: ribose 1,5-bisphosphate phosphokinase (EC 2.7.4.23). Genes: phnN (BEN30_15410, A0A1E5Q5D4), BEN30_11575 (A0A1E5Q6X3)
  alpha-D-ribose 1,5-bisphosphate + ATP = 5-phospho-alpha-D-ribose 1-diphosphate + ADP [RHEA:20109]

Pathway: 5-phospho-alpha-D-ribose 1-diphosphate biosynthesis (metabolic intermediate biosynthesis) in Magnetovibrio blakemorei.
